A KEGG organism pathway
Organism: Enterocloster clostridioformis (Prokaryotes > Bacteria > Clostridia > Enterocloster)
Genes are placed on KEGG's reference pathway by orthology. The organism may not use every step.
Only part of this genome's gene assignments is listed here.

Reactions
  UDP-N-acetyl-3-(1-carboxyvinyl)-D-glucosamine => UDP-N-acetylmuramate. UDP-N-acetylmuramate + NAD+ <=> UDP-N-acetyl-3-(1-carboxyvinyl)-D-glucosamine + NADH + H+ (R03191, EC 1.3.1.98). Catalysed by UDP-N-acetylmuramate dehydrogenase: murB (QMP25_05585).
  UDP-N-acetylmuramate => UDP-N-acetylmuramoyl-L-alanine. ATP + UDP-N-acetylmuramate + L-Alanine <=> ADP + Orthophosphate + UDP-N-acetylmuramoyl-L-alanine (R03193, EC 6.3.2.8). Catalysed by UDP-N-acetylmuramate--alanine ligase: murC (QMP25_24460).
  UDP-N-acetylmuramoyl-L-alanine => UDP-N-acetylmuramoyl-L-alanyl-D-glutamate. ATP + UDP-N-acetylmuramoyl-L-alanine + D-Glutamate <=> ADP + Orthophosphate + UDP-N-acetylmuramoyl-L-alanyl-D-glutamate (R02783, EC 6.3.2.9). Catalysed by UDP-N-acetylmuramoylalanine--D-glutamate ligase: murD (QMP25_11995), murD (QMP25_28775).
  UDP-N-acetylmuramoyl-L-alanyl-gamma-D-glutamyl-L-lysine + D-Alanyl-D-alanine => UDPMurNAc(oyl-L-Ala-D-gamma-Glu-L-Lys-D-Ala-D-Ala). ATP + UDP-N-acetylmuramoyl-L-alanyl-gamma-D-glutamyl-L-lysine + D-Alanyl-D-alanine <=> ADP + Orthophosphate + UDPMurNAc(oyl-L-Ala-D-gamma-Glu-L-Lys-D-Ala-D-Ala) (R04573, EC 6.3.2.10). Catalysed by UDP-N-acetylmuramoyl-tripeptide--D-alanyl-D-alanine ligase: murF (QMP25_06330).
  UDPMurNAc(oyl-L-Ala-D-gamma-Glu-L-Lys-D-Ala-D-Ala) + di-trans,poly-cis-Undecaprenyl phosphate => MurAc(oyl-L-Ala-D-gamma-Glu-L-Lys-D-Ala-D-Ala)-diphospho-undecaprenol. UDPMurNAc(oyl-L-Ala-D-gamma-Glu-L-Lys-D-Ala-D-Ala) + di-trans,poly-cis-Undecaprenyl phosphate <=> UMP + MurAc(oyl-L-Ala-D-gamma-Glu-L-Lys-D-Ala-D-Ala)-diphospho-undecaprenol (R05629, EC 2.7.8.13). Catalysed by phospho-N-acetylmuramoyl-pentapeptide-transferase: mraY (QMP25_12000).
  UDP-N-acetylmuramoyl-L-alanyl-gamma-D-glutamyl-meso-2,6-diaminopimelate + D-Alanyl-D-alanine => UDP-N-acetylmuramoyl-L-alanyl-D-glutamyl-6-carboxy-L-lysyl-D-alanyl-D-alanine. ATP + UDP-N-acetylmuramoyl-L-alanyl-gamma-D-glutamyl-meso-2,6-diaminopimelate + D-Alanyl-D-alanine <=> ADP + Orthophosphate + UDP-N-acetylmuramoyl-L-alanyl-D-glutamyl-6-carboxy-L-lysyl-D-alanyl-D-alanine (R04617, EC 6.3.2.10). Catalysed by UDP-N-acetylmuramoyl-tripeptide--D-alanyl-D-alanine ligase: murF.
  UDP-N-acetylmuramoyl-L-alanyl-D-glutamyl-6-carboxy-L-lysyl-D-alanyl-D-alanine + di-trans,poly-cis-Undecaprenyl phosphate => Undecaprenyl-diphospho-N-acetylmuramoyl-L-alanyl-D-glutamyl-meso-2,6-diaminopimeloyl-D-alanyl-D-alanine. UDP-N-acetylmuramoyl-L-alanyl-D-glutamyl-6-carboxy-L-lysyl-D-alanyl-D-alanine + di-trans,poly-cis-Undecaprenyl phosphate <=> UMP + Undecaprenyl-diphospho-N-acetylmuramoyl-L-alanyl-D-glutamyl-meso-2,6-diaminopimeloyl-D-alanyl-D-alanine (R05630, EC 2.7.8.13). Catalysed by phospho-N-acetylmuramoyl-pentapeptide-transferase: mraY.
  UDP-N-acetyl-3-(1-carboxyvinyl)-D-glucosamine => UDP-N-acetylmuramate. UDP-N-acetylmuramate + NADP+ <=> UDP-N-acetyl-3-(1-carboxyvinyl)-D-glucosamine + NADPH + H+ (R03192, EC 1.3.1.98). Catalysed by UDP-N-acetylmuramate dehydrogenase: murB.

The pathway described above: Peptidoglycan biosynthesis - Enterocloster clostridioformis
KEGG pathway eclf00550
Class: Metabolism > Glycan biosynthesis and metabolism
